Menaquinone biosynthesis in Frigidibacter albus

Class: Quinol/quinone metabolism. Proteins placed by automatic annotation (unreviewed entries).

Sub-pathway: menaquinol from 1,4-dihydroxy-2-naphthoate
Step 2 of 2: demethylmenaquinone methyltransferase (EC 2.1.1.163); 2-methoxy-6-polyprenyl-1,4-benzoquinol methylase (EC 2.1.1.201). Genes: ubiE (GS660_14430, A0A6L8VLQ1)
  a 2-demethylmenaquinol + S-adenosyl-L-methionine = a menaquinol + S-adenosyl-L-homocysteine + H(+) [RHEA:42640]
  a 2-methoxy-6-(all-trans-polyprenyl)benzene-1,4-diol + S-adenosyl-L-methionine = a 5-methoxy-2-methyl-3-(all-trans-polyprenyl)benzene-1,4-diol + S-adenosyl-L-homocysteine + H(+) [RHEA:28286]
